Urate degradation in Janthinobacterium violaceinigrum

Class: Purine metabolism. Proteins placed by automatic annotation (unreviewed entries).

Other members. Genes: GCN75_05235 (A0A6I1I570)
